# Photosynthesis > photophosphorylation > cytochrome b6/f complex > assembly > CCB cytochrome b6 maturation system (system IV)

Organism: Chara braunii
Source: MapMan bin assignment (PLAZA 5.0)

Photosynthesis > photophosphorylation > cytochrome b6/f complex > assembly > CCB cytochrome b6 maturation system (system IV) > assembly factor (CCB1) (1):
CBR_g29738

Photosynthesis > photophosphorylation > cytochrome b6/f complex > assembly > CCB cytochrome b6 maturation system (system IV) > assembly factor (CCB2) (1):
CBR_g58789

Photosynthesis > photophosphorylation > cytochrome b6/f complex > assembly > CCB cytochrome b6 maturation system (system IV) > assembly factor (CCB4) (1):
CBR_g3926

Identifier: 1.1.2.9.1
Parent bin: Photosynthesis > photophosphorylation > cytochrome b6/f complex > assembly
Child terms with annotated genes: Photosynthesis > photophosphorylation > cytochrome b6/f complex > assembly > CCB cytochrome b6 maturation system (system IV) > assembly factor (CCB1) (1); Photosynthesis > photophosphorylation > cytochrome b6/f complex > assembly > CCB cytochrome b6 maturation system (system IV) > assembly factor (CCB2) (1); Photosynthesis > photophosphorylation > cytochrome b6/f complex > assembly > CCB cytochrome b6 maturation system (system IV) > assembly factor (CCB4) (1)
